Valine, leucine and isoleucine biosynthesis - Thiomonas arsenitoxydans
KEGG pathway thi00290
Organism: Thiomonas arsenitoxydans (Prokaryotes > Bacteria > Betaproteobacteria > Thiomonas)
The steps and any description are KEGG's general ones. This genome's genes are matched to them by orthology.
Class: Metabolism > Amino acid metabolism

[Valine/isoleucine biosynthesis, pyruvate => valine / 2-oxobutanoate => isoleucine (module M00019, complete in this genome)]
1. Pyruvate => (S)-2-Acetolactate. (S)-2-Acetolactate + CO2 <=> 2 Pyruvate (R00226, EC 2.2.1.6). Catalysed by acetolactate synthase I/II/III large subunit: ilvI (THI_2488); acetolactate synthase I/III small subunit: ilvH (THI_2487).
2. (S)-2-Acetolactate <=> 3-Hydroxy-3-methyl-2-oxobutanoic acid (R05071, EC 1.1.1.86). Catalysed by ketol-acid reductoisomerase: ilvC (THI_2486).
3. 3-Hydroxy-3-methyl-2-oxobutanoic acid <=> (R)-2,3-Dihydroxy-3-methylbutanoate. (R)-2,3-Dihydroxy-3-methylbutanoate + NADP+ <=> 3-Hydroxy-3-methyl-2-oxobutanoic acid + NADPH + H+ (R04440, EC 1.1.1.86). Catalysed by ketol-acid reductoisomerase: ilvC.
  Alternative to steps 2-3: (S)-2-Acetolactate => (R)-2,3-Dihydroxy-3-methylbutanoate. (R)-2,3-Dihydroxy-3-methylbutanoate + NADP+ <=> (S)-2-Acetolactate + NADPH + H+ (R04439, EC 1.1.1.86). Catalysed by ketol-acid reductoisomerase: ilvC.
4. (R)-2,3-Dihydroxy-3-methylbutanoate => 3-Methyl-2-oxobutanoic acid. (R)-2,3-Dihydroxy-3-methylbutanoate <=> 3-Methyl-2-oxobutanoic acid + H2O (R04441, EC 4.2.1.9). Catalysed by dihydroxy-acid dehydratase: ilvD (THI_1766), ilv3 (THI_1823).
5. 3-Methyl-2-oxobutanoic acid => L-Valine. L-Valine + 2-Oxoglutarate <=> 3-Methyl-2-oxobutanoic acid + L-Glutamate (R01214, EC 2.6.1.42). Catalysed by branched-chain amino acid aminotransferase: ilvE (THI_3313).
6. New starting compound: 2-Oxobutanoate => (S)-2-Aceto-2-hydroxybutanoate. Pyruvate + 2-Oxobutanoate <=> (S)-2-Aceto-2-hydroxybutanoate + CO2 (R08648, EC 2.2.1.6). Catalysed by acetolactate synthase I/II/III large subunit: ilvI; acetolactate synthase I/III small subunit: ilvH.
7. (S)-2-Aceto-2-hydroxybutanoate <=> (R)-3-Hydroxy-3-methyl-2-oxopentanoate (R05069, EC 1.1.1.86). Catalysed by ketol-acid reductoisomerase: ilvC.
8. (R)-3-Hydroxy-3-methyl-2-oxopentanoate <=> (R)-2,3-Dihydroxy-3-methylpentanoate. (R)-2,3-Dihydroxy-3-methylpentanoate + NADP+ <=> (R)-3-Hydroxy-3-methyl-2-oxopentanoate + NADPH + H+ (R05068, EC 1.1.1.86). Catalysed by ketol-acid reductoisomerase: ilvC.
9. (R)-2,3-Dihydroxy-3-methylpentanoate => (S)-3-Methyl-2-oxopentanoic acid. (R)-2,3-Dihydroxy-3-methylpentanoate <=> (S)-3-Methyl-2-oxopentanoic acid + H2O (R05070, EC 4.2.1.9). Catalysed by dihydroxy-acid dehydratase: ilvD, ilv3.
10. (S)-3-Methyl-2-oxopentanoic acid => L-Isoleucine. L-Isoleucine + 2-Oxoglutarate <=> (S)-3-Methyl-2-oxopentanoic acid + L-Glutamate (R02199, EC 2.6.1.42). Catalysed by branched-chain amino acid aminotransferase: ilvE.

[Leucine biosynthesis, 2-oxoisovalerate => 2-oxoisocaproate (module M00432, complete in this genome)]
1. 3-Methyl-2-oxobutanoic acid + Acetyl-CoA => alpha-Isopropylmalate. alpha-Isopropylmalate + CoA <=> Acetyl-CoA + 3-Methyl-2-oxobutanoic acid + H2O (R01213, EC 2.3.3.13). Catalysed by 2-isopropylmalate synthase: leuA (THI_1741).
2. alpha-Isopropylmalate <=> (2R,3S)-3-Isopropylmalate. alpha-Isopropylmalate <=> 2-Isopropylmaleate + H2O (R03968, EC 4.2.1.33). Catalysed by 3-isopropylmalate/(R)-2-methylmalate dehydratase large subunit: leuC (THI_2707); 3-isopropylmalate/(R)-2-methylmalate dehydratase small subunit: leuD (THI_2705). Then: (2R,3S)-3-Isopropylmalate <=> 2-Isopropylmaleate + H2O (R04001, EC 4.2.1.33). Catalysed by 3-isopropylmalate/(R)-2-methylmalate dehydratase large subunit: leuC; 3-isopropylmalate/(R)-2-methylmalate dehydratase small subunit: leuD.
3. (2R,3S)-3-Isopropylmalate => 4-Methyl-2-oxopentanoate. (2R,3S)-3-Isopropylmalate + NAD+ <=> (2S)-2-Isopropyl-3-oxosuccinate + NADH + H+ (R04426, EC 1.1.1.85). Catalysed by 3-isopropylmalate dehydrogenase: leuB (THI_2704). Then: 4-Methyl-2-oxopentanoate + CO2 <=> (2S)-2-Isopropyl-3-oxosuccinate (R01652). Non-enzymatic.

[Isoleucine biosynthesis, pyruvate => 2-oxobutanoate (module M00535, partly present)]
1. Pyruvate => (R)-2-Methylmalate. Reaction R07399. No gene is listed for this step.
2. (R)-2-Methylmalate => 2-Methylmaleate. (R)-2-Methylmalate <=> 2-Methylmaleate + H2O (R03896, EC 4.2.1.35). Catalysed by 3-isopropylmalate/(R)-2-methylmalate dehydratase large subunit: leuC; 3-isopropylmalate/(R)-2-methylmalate dehydratase small subunit: leuD.
3. 2-Methylmaleate => D-erythro-3-Methylmalate. 2-Methylmaleate + H2O <=> D-erythro-3-Methylmalate (R03898, EC 4.2.1.35). Catalysed by 3-isopropylmalate/(R)-2-methylmalate dehydratase large subunit: leuC; 3-isopropylmalate/(R)-2-methylmalate dehydratase small subunit: leuD.
4. D-erythro-3-Methylmalate => 2-Oxobutanoate. 2-Oxobutanoate + CO2 + NADH + H+ <=> D-erythro-3-Methylmalate + NAD+ (R00994, EC 1.1.1.85). Catalysed by 3-isopropylmalate dehydrogenase: leuB.

[Further reactions]
  L-Threonine => 2-Oxobutanoate. L-Threonine <=> 2-Oxobutanoate + Ammonia (R00996, EC 4.3.1.19). Catalysed by threonine dehydratase: ilvA (THI_3394).
  3-Methyl-2-oxobutanoic acid <=> L-Valine. L-Valine + Pyruvate <=> 3-Methyl-2-oxobutanoic acid + L-Alanine (R01215, EC 2.6.1.66). Catalysed by alanine-synthesizing transaminase: THI_2443.
  L-Leucine <=> 4-Methyl-2-oxopentanoate. L-Leucine + 2-Oxoglutarate <=> 4-Methyl-2-oxopentanoate + L-Glutamate (R01090, EC 2.6.1.42). Catalysed by branched-chain amino acid aminotransferase: ilvE.

[Modules complete in this genome]
  Valine/isoleucine biosynthesis, pyruvate => valine / 2-oxobutanoate => isoleucine (M00019)
  Isoleucine biosynthesis, threonine => 2-oxobutanoate => isoleucine (M00570)
  Leucine biosynthesis, 2-oxoisovalerate => 2-oxoisocaproate (M00432)
